Reactions without an EC number in the metabolic network rhea_LISMO of Listeria monocytogenes serovar 1/2a (strain ATCC BAA-679 / EGD-e)

- 2 a 1,2-diacyl-sn-glycero-3-phospho-(1'-sn-glycerol) <=> a cardiolipin + glycerol [generic compartment 1]. Genes: lmo2503
- a 1-O-(1Z-alkenyl)-2-acyl-sn-glycerol + phosphoethanolamine <=> a 1-O-(1Z-alkenyl)-2-acyl-sn-glycero-3-phosphoethanolamine + H2O [generic compartment 1]. Genes: plcB
- S-sulfanyl-L-cysteinyl-[cysteine desulfurase] + [ThiS sulfur-carrier protein]-C-terminal Gly-Gly-AMP + AH2 <=> L-cysteinyl-[cysteine desulfurase] + AMP + [ThiS sulfur-carrier protein]-C-terminal-Gly-aminoethanethioate + A [generic compartment 1]. Genes: lmo1592
- a 1,2-diacyl-sn-glycerol + 1D-myo-inositol 1-phosphate <=> a 1,2-diacyl-sn-glycero-3-phospho-(1D-myo-inositol) + H2O [generic compartment 1]. Genes: plcB
- [HPr protein]-L-serine + ATP <=> [HPr protein]-O-phospho-L-serine + ADP [generic compartment 1]. Genes: lmo2483
- [HPr protein]-L-serine + diphosphate <=> [HPr protein]-O-phospho-L-serine + phosphate [generic compartment 1]. Genes: lmo2483
- 2 Fe(2+) + 2 H(+) + H2O2 <=> 2 Fe(3+) + 2 H2O [generic compartment 1]. Genes: fri
- N(6),N(6),N(6)-trimethyl-L-lysyl-[protein] + 3 S-adenosyl-L-homocysteine <=> L-lysyl-[protein] + 3 S-adenosyl-L-methionine [generic compartment 1]. Genes: prmA
- NADH + 2 a quinone <=> NAD(+) + 2 a 1,4-benzosemiquinone [generic compartment 1]. Genes: azoR1 or lmo0786
- a tRNA with a 3' CCA end + 2 CTP + ATP <=> 3 diphosphate + a tRNA with a 3' CCACCA end [generic compartment 1]. Genes: cca
- 1-hexadecanoyl-2-(9Z-octadecenoyl)-sn-glycero-3-phosphocholine + H2O <=> H(+) + phosphocholine + 1-hexadecanoyl-2-(9Z-octadecenoyl)-sn-glycerol [generic compartment 1]. Genes: plcB
- 1,2-di-(9Z-octadecenoyl)-sn-glycero-3-phosphocholine + H2O <=> 1,2-di-(9Z-octadecenoyl)-sn-glycerol + H(+) + phosphocholine [generic compartment 1]. Genes: plcB
- 1,2-di-(9Z-octadecenoyl)-sn-glycerol + phosphoethanolamine + H(+) <=> 1,2-di-(9Z-octadecenoyl)-sn-glycero-3-phosphoethanolamine + H2O [generic compartment 1]. Genes: plcB
- phosphoethanolamine + H(+) + 1,2-dihexadecanoyl-sn-glycerol <=> 1,2-dihexadecanoyl-sn-glycero-3-phosphoethanolamine + H2O [generic compartment 1]. Genes: plcB
- a 1,2-diacyl-sn-glycero-3-phospho-L-serine + H2O <=> a 1,2-diacyl-sn-glycerol + O-phospho-L-serine [generic compartment 1]. Genes: plcB
- a 1,2-diacyl-sn-glycerol + sn-glycerol 3-phosphate <=> a 1,2-diacyl-sn-glycero-3-phosphoglycerol + H2O [generic compartment 1]. Genes: plcB
- [protein]-peptidylproline (omega=0) <=> [protein]-peptidylproline (omega=180) [generic compartment 1]. Genes: lmo1444 or lmo2219 or tig
